AGORA2 Alistipes senegalensis JC50: Tyrosine metabolism
Organism: Alistipes senegalensis JC50
3 reactions and 6 genes.

reaction | equation | compartment | EC | gene rule | PMID
PPND: prephenate dehydrogenase | NAD+ + Prephenate => 3-(4-hydroxyphenyl)pyruvate + CO2 + NADH | cytosol | 1.3.1.12 | HGAL_RS09470 | -
TYRTA: Tyrosine Transaminase | 2-Oxoglutarate + L-tyrosine <=> 3-(4-hydroxyphenyl)pyruvate + L-glutamate | cytosol | 2.6.1.1, 2.6.1.5, 2.6.1.57, 2.6.1.9 | (HGAL_RS00740 or HGAL_RS05785 or HGAL_RS10675 or HGAL_RS07480) or HGAL_RS05785 or (HGAL_RS00595 and unknown gene) | -
PPND2: PrephenateNADP+ oxidoreductase(decarboxylating) | NADP+ + Prephenate => 3-(4-hydroxyphenyl)pyruvate + CO2 + NADPH | cytosol | 1.3.1.13 | HGAL_RS09470 | -